Organism: Fervidicella metallireducens AeB. Proteins placed by automatic annotation (unreviewed entries).

Sub-pathway: N-formimidoyl-L-glutamate from L-histidine
Step 1 of 3: histidine ammonia-lyase (EC 4.3.1.3). Genes: hutH (Q428_09695, A0A017RU26)
  L-histidine = trans-urocanate + NH4(+) [RHEA:21232]
Step 2 of 3: urocanate hydratase (EC 4.2.1.49). Genes: Q428_01650 (A0A017RXY5)
  4-imidazolone-5-propanoate = trans-urocanate + H2O [RHEA:13101]
Step 3 of 3: imidazolonepropionase (EC 3.5.2.7). Genes: hutI (Q428_01640, A0A017S031)
  4-imidazolone-5-propanoate + H2O = N-formimidoyl-L-glutamate [RHEA:23660]

Sub-pathway: L-glutamate from N-formimidoyl-L-glutamate (hydrolase route)
Step 1 of 1: formimidoylglutamase (EC 3.5.3.8). Genes: hutG (Q428_11050, A0A017RSV6)
  N-formimidoyl-L-glutamate + H2O = formamide + L-glutamate [RHEA:22492]

Not placed at a step:
Other members. Genes: Q428_01645 (A0A017RY74)

Pathway: L-histidine degradation into L-glutamate (amino-acid degradation) in Fervidicella metallireducens AeB.
